Phenylacetate degradation in Ureibacillus xyleni

Class: Aromatic compound metabolism. Proteins placed by automatic annotation (unreviewed entries).

Member: phenylacetate--CoA ligase (EC 6.2.1.30). Genes: SAMN05880501_10219 (A0A285RWN5)
  2-phenylacetate + ATP + CoA = phenylacetyl-CoA + AMP + diphosphate [RHEA:20956]
